Heme O biosynthesis in Sphingomonas taxi

Class: Porphyrin-containing compound metabolism. Proteins placed by automatic annotation (unreviewed entries).

Sub-pathway: heme O from protoheme
Step 1 of 1: heme o synthase (EC 2.5.1.141). Genes: ctaB (MC45_15360, A0A097EIX2)
  heme b + (2E,6E)-farnesyl diphosphate + H2O = Fe(II)-heme o + diphosphate [RHEA:28070]
